A KEGG organism pathway
Organism: Methanocaldococcus bathoardescens (Prokaryotes > Archaea > Methanobacteriota > Methanocaldococcus)
Projected from a reference pathway through KEGG orthologs, so not all of it need apply to this organism.

Reactions:
* D-Ribose 5-phosphate + D-Glyceraldehyde 3-phosphate + L-Glutamine => Pyridoxal phosphate. D-Ribose 5-phosphate + D-Glyceraldehyde 3-phosphate + L-Glutamine <=> Pyridoxal phosphate + L-Glutamate + 3 H2O + Orthophosphate (R10089, EC 4.3.3.6). Catalysed by pyridoxal 5'-phosphate synthase pdxS subunit: JH146_1221; pyridoxal 5'-phosphate synthase pdxT subunit: JH146_1478.
* O-Phospho-4-hydroxy-L-threonine => 4-Hydroxy-L-threonine. O-Phospho-4-hydroxy-L-threonine + H2O <=> 4-Hydroxy-L-threonine + Orthophosphate (R05086, EC 4.2.3.1). Catalysed by threonine synthase: JH146_0446.

The pathway described above: Vitamin B6 metabolism - Methanocaldococcus bathoardescens
KEGG pathway mjh00750
Class: Metabolism > Metabolism of cofactors and vitamins

Modules complete in this genome:
* Pyridoxal phosphate biosynthesis, R5P + glyceraldehyde-3P + glutamine => pyridoxal-P (M00916)
